One subsystem of EMBL GEMs Roseovarius mucosus SMR3, a genome-scale metabolic model of Roseovarius mucosus SMR3: 8 reactions and 8 genes.
The model file names no subsystems; reactions are grouped by the subsystem or pathway that their identifiers have in BiGG, VMH, KEGG or MetaCyc, so a group may be only a fragment of its pathway.

1. Benzoate 1,2-dioxygenase, EC 1.14.12.10
   H+ + NADH + O2 + Benzoate → NAD+ + Cis-1,2-Dihydroxycyclohexa-3,5-diene-1-carboxylate  (cytosol)
   Genes: (WP_081508311.1 and WP_087148888.1) or (WP_081508311.1 and WP_081508313.1 and WP_087148888.1)

2. 1,2-dihydrodihydroxybenzoate dehydrogenase, EC 1.3.1.25
   NAD+ + Cis-1,2-Dihydroxycyclohexa-3,5-diene-1-carboxylate → CO2 + NADH + Catechol  (cytosol)
   Genes: WP_081508310.1

3. Catechol 1,2-dioxygenase;, EC 1.13.11.1
   O2 + Catechol → 2 H+ + Cis,cis-Muconate  (cytosol)

4. Muconate cycloisomerase, EC 5.5.1.1
   H+ + Cis,cis-Muconate ⇌ Mucolactone  (cytosol)
   Genes: WP_081508314.1

5. Mucolactone isomerase, EC 5.3.3.4
   Mucolactone ⇌ 5-Oxo-4,5-dihydrofuran-2-acetate  (cytosol)

6. 3-oxoadipate enol-lactone hydrolase, EC 3.1.1.24
   H2O + 5-Oxo-4,5-dihydrofuran-2-acetate → H+ + 3-Oxoadipate  (cytosol)
   Genes: WP_081506684.1 or WP_081507893.1

7. 3-oxoadipate CoA-transferase, EC 2.8.3.6
   Succinyl-CoA + 3-Oxoadipate → 3-Oxoadipyl-CoA + Succinate  (cytosol)

8. VanillinNAD oxidoreductase, EC 1.2.1.67
   H2O + NAD+ + Vanillin → 2 H+ + NADH + Vanillate  (cytosol)
   Genes: WP_081508607.1

Genes: WP_081508311.1, WP_087148888.1, WP_081508313.1, WP_081508310.1, WP_081508314.1, WP_081506684.1, WP_081507893.1, WP_081508607.1

Subsystem: Aromatic Compounds Degradation, B Ketoadipate pathway